Histidine metabolism in Halomonas zincidurans B6
Subsystem of EMBL GEMs Halomonas zincidurans B6, a genome-scale metabolic model of Halomonas zincidurans B6. It holds 14 reactions and 19 genes.
The model file names no subsystems; reactions are grouped by the subsystem or pathway that their identifiers have in BiGG, VMH, KEGG or MetaCyc, so a group may be only a fragment of its pathway.

reaction | equation | compartment | EC | gene rule | PMID
Phosphoribosylpyrophosphate synthetase | ATP + Alpha-D-Ribose 5-phosphate <-> AMP + H+ + 5-Phospho-alpha-D-ribose 1-diphosphate | cytosol | 2.7.6.1 | WP_031383904.1 | -
ATP phosphoribosyltransferase | ATP + 5-Phospho-alpha-D-ribose 1-diphosphate -> Diphosphate + 1-(5-Phosphoribosyl)-ATP | cytosol | 2.4.2.17 | WP_031383137.1 | -
Phosphoribosyl-ATP pyrophosphatase | H2O + 1-(5-Phosphoribosyl)-ATP -> H+ + Diphosphate + 1-(5-Phosphoribosyl)-AMP | cytosol | 3.6.1.31 | WP_031383531.1 or WP_031384629.1 | -
Phosphoribosyl-AMP cyclohydrolase | H2O + 1-(5-Phosphoribosyl)-AMP -> 1-(5-Phosphoribosyl)-5-[(5-phosphoribosylamino)methylideneamino]imidazole-4-carboxamide | cytosol | 3.5.4.19 | WP_031383531.1 | -
1-(5-phosphoribosyl)-5-[(5-phosphoribosylamino)methylideneamino)imidazole-4-carboxamide isomerase | 1-(5-Phosphoribosyl)-5-[(5-phosphoribosylamino)methylideneamino]imidazole-4-carboxamide <-> 5-[(5-phospho-1-deoxyribulos-1-ylamino)methylideneamino]-1-(5-phosphoribosyl)imidazole-4-carboxamide | cytosol | 5.3.1.16 | WP_031382233.1 | -
Imidazole-glycerol-3-phosphate synthase | L-Glutamine + 5-[(5-phospho-1-deoxyribulos-1-ylamino)methylideneamino]-1-(5-phosphoribosyl)imidazole-4-carboxamide -> 5-Amino-1-(5-Phospho-D-ribosyl)imidazole-4-carboxamide + D-erythro-1-(Imidazol-4-yl)glycerol 3-phosphate + L-Glutamate + H+ | cytosol | 4.1.3.- | WP_031382232.1 and WP_031382234.1 | -
Imidazoleglycerol-phosphate dehydratase | D-erythro-1-(Imidazol-4-yl)glycerol 3-phosphate -> H2O + 3-(Imidazol-4-yl)-2-oxopropyl phosphate | cytosol | 4.2.1.19 | WP_031382235.1 | -
Histidinol-phosphate transaminase | L-Glutamate + 3-(Imidazol-4-yl)-2-oxopropyl phosphate -> 2-Oxoglutarate + L-Histidinol phosphate | cytosol | 2.6.1.9 | WP_031384903.1 or WP_031385273.1 | -
Histidinol-phosphatase | H2O + L-Histidinol phosphate -> L-Histidinol + Phosphate | cytosol | 3.1.3.15 | WP_031383445.1 or WP_051907530.1 | -
Histidinol dehydrogenase | H2O + L-Histidinol + 2 NAD+ -> 3 H+ + L-Histidine + 2 NADH | cytosol | 1.1.1.23 | WP_031383138.1 | -
Histidase r | L-Histidine -> Ammonium + Urocanate | cytosol | 4.3.1.3 | WP_031382716.1 or WP_031383314.1 or WP_084173356.1 | -
Urocanase | H2O + Urocanate -> 4-Imidazolone-5-propanoate | cytosol | 4.2.1.49 | WP_031383075.1 | -
Imidazolonepropionase | H2O + 4-Imidazolone-5-propanoate -> H+ + N-Formimidoyl-L-glutamate | cytosol | 3.5.2.7 | WP_031383077.1 | -
Formimidoylglutamase | H+ + H2O + N-Formimidoyl-L-glutamate -> L-Glutamate + Formamide | cytosol | 3.5.3.8 | WP_031383076.1 | -

Genes: WP_031383137.1, WP_031383076.1, WP_031382716.1, WP_031383314.1, WP_084173356.1, WP_031383138.1, WP_031383445.1, WP_051907530.1, WP_031384903.1, WP_031385273.1, WP_031382232.1, WP_031382234.1, WP_031382235.1, WP_031383077.1, WP_031383531.1, WP_031384629.1, WP_031382233.1, WP_031383904.1, WP_031383075.1